UDP-N-acetyl-alpha-D-glucosamine biosynthesis in Secundilactobacillus malefermentans

Class: Nucleotide-sugar biosynthesis. Proteins placed by automatic annotation (unreviewed entries).

Sub-pathway: UDP-N-acetyl-alpha-D-glucosamine from N-acetyl-alpha-D-glucosamine 1-phosphate
Step 1 of 1: UDP-N-acetylglucosamine diphosphorylase (EC 2.7.7.23); glucosamine-1-phosphate N-acetyltransferase (EC 2.3.1.157). Genes: glmU (C5L31_000723, A0A4R5NRG0)
  N-acetyl-alpha-D-glucosamine 1-phosphate + UTP + H(+) = UDP-N-acetyl-alpha-D-glucosamine + diphosphate [RHEA:13509]
  alpha-D-glucosamine 1-phosphate + acetyl-CoA = N-acetyl-alpha-D-glucosamine 1-phosphate + CoA + H(+) [RHEA:13725]
